Protein lipoylation via exogenous pathway in Paenimyroides tangerinum

Class: Protein modification. Proteins placed by automatic annotation (unreviewed entries).

Sub-pathway: protein N(6)-(lipoyl)lysine from lipoate
Step 1 of 2: lipoate--protein ligase (EC 6.3.1.20). Genes: EG240_03955 (A0A3P3W9X0)
  L-lysyl-[lipoyl-carrier protein] + (R)-lipoate + ATP = N(6)-[(R)-lipoyl]-L-lysyl-[lipoyl-carrier protein] + AMP + diphosphate + H(+) [RHEA:49288]
